Phenylacetate degradation in Rhodovulum kholense

Class: Aromatic compound metabolism. Proteins placed by automatic annotation (unreviewed entries).

Member: phenylacetate--CoA ligase (EC 6.2.1.30). Genes: C8N38_108132 (A0A8E3AQN6)
  2-phenylacetate + ATP + CoA = phenylacetyl-CoA + AMP + diphosphate [RHEA:20956]
